Citrate cycle (TCA cycle) in Prevotella sp. 109 & CAG:255 (metagenomic species pangenome msp_0067)
Subsystem of Gut microbiome atlas model msp_0067, a genome-scale metabolic model of Prevotella sp. 109 & CAG:255 (metagenomic species pangenome msp_0067). It holds 6 reactions.
The model file names no subsystems; reactions are grouped by the subsystem or pathway that their identifiers have in BiGG, VMH, KEGG or MetaCyc, so a group may be only a fragment of its pathway.

1. (S)-malate:NAD+ oxidoreductase, EC 1.1.1.37
   NAD + L-Malate ⇌ NADH + Oxaloacetate + H+  (cytosol)

2. Pyruvate:carbon-dioxide ligase (ADP-forming), EC 6.4.1.1
   ATP + Pyruvate + H2CO3 ⇌ ADP + Phosphate + Oxaloacetate + H+  (cytosol)

3. Citrate oxaloacetate-lyase ((pro-3S)-CH2COO- -> acetyl-CoA), EC 2.3.3.1, 2.3.3.3, 4.1.3.7
   H2O + Acetyl-CoA + Oxaloacetate → CoA + H+ + Citrate  (cytosol)

4. (S)-Malate hydro-lyase, EC 4.2.1.2
   L-Malate ⇌ H2O + Fumarate  (cytosol)

5. Succinate:ubiquinone oxidoreductase, EC 1.3.5.1
   Succinate + Q ⇌ Fumarate + QH2  (cytosol)

6. 2-oxoglutarate:ferredoxin oxidoreductase (decarboxylating), EC 1.2.7.3
   CoA + 2-Oxoglutarate + 2 Oxidizedferredoxin → CO2 + 2 H+ + Succinyl-CoA + 2 Reducedferredoxin  (cytosol)